Pyrimidine biosynthesis in Empedobacter falsenii 1681-1

Genome GCF_013488205.1 (Bacteroidota); 7 of 10 orthologous groups present.

- PyrD, Dihydroorotate dehydrogenase (COG0167; EC 1.3.5.2): FH779_RS13505 (WP_180905081.1, 343 aa)
  (S)-dihydroorotate + a quinone = orotate + a quinol
- PyrE, Orotate phosphoribosyltransferase (COG0461; EC 2.4.2.10): FH779_RS15905 (WP_125349589.1, 451 aa)
  orotidine 5'-phosphate + diphosphate = orotate + 5-phospho-alpha-D-ribose 1-diphosphate
- PyrF, Orotidine-5'-phosphate decarboxylase (COG0284; EC 4.1.1.23): FH779_RS15905 (WP_125349589.1, 451 aa)
  orotidine 5'-phosphate + H(+) = UMP + CO2
- Adk, Adenylate kinase (COG0563; EC 2.7.4.3): FH779_RS17585 (WP_244957965.1, 192 aa)
  AMP + ATP = 2 ADP
- PyrH, Uridylate kinase (COG0528; EC 2.7.4.22): FH779_RS10545 (WP_115000992.1, 236 aa)
  UMP + ATP = UDP + ADP
- Ndk, Nucleoside diphosphate kinase (COG0105; EC 2.7.4.6): FH779_RS01235 (WP_038330990.1, 138 aa)
  (1) a ribonucleoside 5'-diphosphate + ATP = a ribonucleoside 5'-triphosphate + ADP. (2) a 2'-deoxyribonucleoside 5'-diphosphate + ATP = a 2'-deoxyribonucleoside 5'-triphosphate + ADP
- PyrG, CTP synthase (UTP-ammonia lyase) (COG0504; EC 6.3.4.2): FH779_RS02075 (WP_180905893.1, 550 aa)
  UTP + L-glutamine + ATP + H2O = CTP + L-glutamate + ADP + phosphate + 2 H(+)
Not found in this genome: PyrB (COG0540), PyrC (COG0418), AllB (COG0044)
